One subsystem of EMBL GEMs Tepidanaerobacter syntrophicus JL, a genome-scale metabolic model of Tepidanaerobacter syntrophicus JL: 21 reactions and 21 genes.
The model file names no subsystems; reactions are grouped by the subsystem or pathway that their identifiers have in BiGG, VMH, KEGG or MetaCyc, so a group may be only a fragment of its pathway.

- 5-amino-1-(5-phospho-D-ribosyl)imidazole-4-carboxylate <-> 5-phosphoribosyl-5-carboxyaminoimidazole in the cytosol. Phosphoribosylaminoimidazole carboxylase (mutase rxn) (EC 5.4.99.18), encoded by WP_083497701.1.
- L-Aspartate + Carbamoyl phosphate -> N-Carbamoyl-L-aspartate + H+ + Phosphate in the cytosol. Aspartate carbamoyltransferase (EC 2.1.3.2), encoded by WP_059033153.1.
- (S)-Dihydroorotate + H2O <-> N-Carbamoyl-L-aspartate + H+ in the cytosol. Dihydroorotase (EC 3.5.2.3), encoded by WP_059032649.1 or WP_059032813.1 or WP_059033151.1.
- ATP + L-Glutamine + H2O + UTP -> ADP + CTP + L-Glutamate + 2 H+ + Phosphate in the cytosol. CTP synthase (glutamine) (EC 6.3.4.2), encoded by WP_059033136.1.
- (S)-Dihydroorotate + Menaquinone 8 -> Menaquinol 8 + Orotate in the cytosol. Dihydroorotic acid (menaquinone-8), encoded by WP_059033147.1 and WP_059033251.1.
- Orotidine 5'-phosphate + Diphosphate <-> Orotate + 5-Phospho-alpha-D-ribose 1-diphosphate in the cytosol. Orotate phosphoribosyltransferase (EC 2.4.2.10), encoded by WP_059033142.1.
- L-Glutamine + H2O + 5-Phospho-alpha-D-ribose 1-diphosphate -> L-Glutamate + Diphosphate + 5-Phospho-beta-D-ribosylamine in the cytosol. Glutamine phosphoribosyldiphosphate amidotransferase (EC 2.4.2.14), encoded by WP_059031293.1.
- ATP + Glycine + 5-Phospho-beta-D-ribosylamine <-> ADP + N1-(5-Phospho-D-ribosyl)glycinamide + H+ + Phosphate in the cytosol. Phosphoribosylglycinamide synthase (EC 6.3.4.13), encoded by WP_059031290.1.
- 10-Formyltetrahydrofolate + N1-(5-Phospho-D-ribosyl)glycinamide <-> N2-Formyl-N1-(5-phospho-D-ribosyl)glycinamide + H+ + 5,6,7,8-Tetrahydrofolate in the cytosol. Phosphoribosylglycinamide formyltransferase (EC 2.1.2.2), encoded by WP_059031292.1.
- ATP + N2-Formyl-N1-(5-phospho-D-ribosyl)glycinamide + L-Glutamine + H2O -> ADP + 2-(Formamido)-N1-(5-phospho-D-ribosyl)acetamidine + L-Glutamate + H+ + Phosphate in the cytosol. Phosphoribosylformylglycinamidine synthase (EC 6.3.5.3), no gene assigned.
- ATP + 2-(Formamido)-N1-(5-phospho-D-ribosyl)acetamidine -> ADP + 5-amino-1-(5-phospho-D-ribosyl)imidazole + 2 H+ + Phosphate in the cytosol. Phosphoribosylaminoimidazole synthase (EC 6.3.3.1), encoded by WP_083497625.1.
- 5-amino-1-(5-phospho-D-ribosyl)imidazole + ATP + Bicarbonate -> 5-phosphoribosyl-5-carboxyaminoimidazole + ADP + H+ + Phosphate in the cytosol. Phosphoribosylaminoimidazole carboxylase (EC 6.3.4.18), encoded by WP_083497701.1.
- 10-Formyltetrahydrofolate + 5-Amino-1-(5-Phospho-D-ribosyl)imidazole-4-carboxamide <-> 5-Formamido-1-(5-phospho-D-ribosyl)imidazole-4-carboxamide + 5,6,7,8-Tetrahydrofolate in the cytosol. Phosphoribosylaminoimidazolecarboxamide formyltransferase (EC 2.1.2.3), encoded by WP_059031291.1.
- (S)-Dihydroorotate + O2 -> Hydrogen peroxide + Orotate in the cytosol. Dihydoorotic acid dehydrogenase  irreversible (EC 1.3.99.11), encoded by WP_059033147.1 and WP_059033251.1.
- H2O + IMP + NAD+ -> H+ + NADH + Xanthosine 5'-phosphate in the cytosol. IMP dehydrogenase (EC 1.1.1.205), encoded by WP_059031927.1 or WP_059032984.1 or WP_059033007.1.
- ATP + Ammonium + Xanthosine 5'-phosphate -> AMP + GMP + 2 H+ + Diphosphate in the cytosol. GMP synthase (EC 6.3.5.2), encoded by WP_059032520.1.
- DATP + GMP <-> DADP + GDP in the cytosol. Guanylate kinase  GMPdATP (EC 2.7.4.8), encoded by WP_059033818.1.
- ATP + L-Glutamine + H2O + Xanthosine 5'-phosphate -> AMP + L-Glutamate + GMP + 2 H+ + Diphosphate in the cytosol. GMP synthase (EC 6.3.5.2), encoded by WP_059032520.1.
- H+ + Orotidine 5'-phosphate -> CO2 + UMP in the cytosol. Orotidine-5'-phosphate decarboxylase (EC 4.1.1.23), encoded by WP_059033143.1.
- 5-amino-1-(5-phospho-D-ribosyl)imidazole-4-carboxylate + L-Aspartate + ATP -> (S)-2-[5-Amino-1-(5-phospho-D-ribosyl)imidazole-4-carboxamido]succinate + ADP + H+ + Phosphate in the cytosol. Phosphoribosylaminoimidazolesuccinocarboxamide synthase (EC 6.3.2.6), encoded by WP_059031713.1.
- (S)-2-[5-Amino-1-(5-phospho-D-ribosyl)imidazole-4-carboxamido]succinate <-> 5-Amino-1-(5-Phospho-D-ribosyl)imidazole-4-carboxamide + Fumarate in the cytosol. Adenylosuccinate lyase (EC 4.3.2.2), no gene assigned.

Subsystem: Purine and Pyrimidine Biosynthesis